# Bacterial secretion system - Corynebacterium canis
KEGG pathway ccaw03070
Organism: Corynebacterium canis (Prokaryotes > Bacteria > Actinomycetota > Corynebacterium)
Derived from the reference map by orthology, which does not show that the pathway is active here.
Class: Environmental Information Processing > Membrane transport

[Genes]
* CCANI_07995: preprotein translocase subunit SecD [K03072]
* CCANI_07990: preprotein translocase subunit SecF [K03074]
* CCANI_01540: preprotein translocase subunit SecE [K03073]
* CCANI_07580: preprotein translocase subunit SecG [K03075]
* CCANI_01960: preprotein translocase subunit SecY [K03076]
* CCANI_08000: preprotein translocase subunit YajC [K03210]
* misCB (CCANI_13295): Membrane protein insertase MisCB precursor [K03217]
* misCA (CCANI_13775): Membrane protein insertase MisCA precursor [K03217]
* CCANI_03270: preprotein translocase subunit SecA [K03070; EC 7.4.2.8]
* CCANI_06840: preprotein translocase subunit SecA [K03070; EC 7.4.2.8]
* ftsY (CCANI_09140): Signal recognition particle receptor FtsY [K03110]
* ffh (CCANI_09110): Signal recognition particle protein [K03106; EC 3.6.5.4]
* tatAy (CCANI_07075): Sec-independent protein translocase protein TatAy [K03116]
* tatB (CCANI_05255): Sec-independent protein translocase protein TatB [K03117]
* tatC (CCANI_07070): Sec-independent protein translocase protein TatC [K03118]
